Tryptophan metabolism - Panicum hallii (Hall's panicgrass)
KEGG pathway phai00380
Organism: Panicum hallii (Hall's panicgrass) (Eukaryotes > Plants > Monocots > Grass family)
The steps and any description are KEGG's general ones. This genome's genes are matched to them by orthology.
Class: Metabolism > Amino acid metabolism

## Melatonin biosynthesis, plants, tryptophan => serotonin => melatonin (module M00936, complete in this genome)
(1) L-Tryptophan => Tryptamine. L-Tryptophan <=> Tryptamine + CO2 (R00685, EC 4.1.1.105, 4.1.1.28). Catalysed by aromatic-L-amino-acid/L-tryptophan decarboxylase: 112878703, 112888143, 112897228, 112897682, 112897684, 112901937, 112901938, 112902810, 112903284.
(2) Tryptamine => Serotonin. Tryptamine + [Reduced NADPH---hemoprotein reductase] + Oxygen <=> Serotonin + [Oxidized NADPH---hemoprotein reductase] + H2O (R12659, EC 1.14.14.186). Catalysed by tryptamine 5-hydroxylase: 112872368, 112882865, 112886382.
(3) Serotonin => N-Acetylserotonin. Acetyl-CoA + Serotonin <=> CoA + N-Acetylserotonin (R02911, EC 2.3.1.87). Catalysed by aralkylamine N-acetyltransferase: 112887367, 112896668.
(4) N-Acetylserotonin => Melatonin. S-Adenosyl-L-methionine + N-Acetylserotonin <=> S-Adenosyl-L-homocysteine + Melatonin (R03130, EC 2.1.1.4). Catalysed by caffeic acid 3-O-methyltransferase / acetylserotonin O-methyltransferase / flavone 3'-O-methyltransferase: 112897072.

## Further reactions
* 5-Hydroxy-L-tryptophan => Serotonin. 5-Hydroxy-L-tryptophan <=> Serotonin + CO2 (R02701, EC 4.1.1.28). Catalysed by aromatic-L-amino-acid/L-tryptophan decarboxylase: 112878703, 112888143, 112897228, 112897682, 112897684, 112901937, 112901938, 112902810, 112903284.
* 3-Hydroxyanthranilate => Cinnavalininate. 2 3-Hydroxyanthranilate + 4 Oxygen <=> Cinnavalininate + 2 Superoxide + 2 Hydrogen peroxide + 2 H+ (R02670, EC 1.11.1.6). Catalysed by catalase: 112875070, 112887553, 112889320.
* Indole-3-acetate => 2-Oxoindole-3-acetate. Indole-3-acetate + 2-Oxoglutarate + Oxygen <=> 2-Oxoindole-3-acetate + Succinate + CO2 (R12501, EC 1.14.11.-). Catalysed by 2-oxoglutarate-dependent dioxygenase: 112901467, 112901468.
* Indole-3-acetaldehyde => Indole-3-acetate. Indole-3-acetaldehyde + NAD+ + H2O <=> Indole-3-acetate + NADH + H+ (R02678, EC 1.2.1.3). Catalysed by aldehyde dehydrogenase (NAD+): 112886472, 112888498, 112888778, 112889437, 112898710, 112902359; aldehyde dehydrogenase family 7 member A1: 112879547.
* Indole-3-acetaldehyde => Indole-3-acetate. Indole-3-acetaldehyde + Oxygen + H2O <=> Indole-3-acetate + Hydrogen peroxide (R02681, EC 1.2.3.7). Catalysed by indole-3-acetaldehyde oxidase: 112878335.
* Indolepyruvate => Indole-3-acetate. Indolepyruvate + NADPH + H+ + Oxygen <=> Indole-3-acetate + NADP+ + H2O + CO2 (R10181, EC 1.14.13.168). Catalysed by indole-3-pyruvate monooxygenase: 112872375, 112873414, 112879572, 112886724, 112887847, 112893372, 112894110, 112894281, 112894877, 112895293, 112899960, 112903349, 112903625.
* Indolepyruvate => L-Tryptophan. L-Methionine + Indolepyruvate <=> 4-Methylthio-2-oxobutanoic acid + L-Tryptophan (R12055, EC 2.6.1.-). Catalysed by aromatic aminotransferase: 112894449.
* (Indol-3-yl)acetamide => Indole-3-acetate. (Indol-3-yl)acetamide + H2O <=> Indole-3-acetate + Ammonia (R03096, EC 3.5.1.4). Catalysed by amidase: 112879497, 112881457, 112895499.
* L-Tryptophan => Indolepyruvate. L-Tryptophan + Pyruvate <=> Indolepyruvate + L-Alanine (R10180, EC 2.6.1.99). Catalysed by L-tryptophan---pyruvate aminotransferase: 112887428, 112892158.
* 2-Oxoadipate => Glutaryl-CoA. 2-Oxoadipate + CoA + NAD+ <=> Glutaryl-CoA + CO2 + NADH + H+ (R01933, EC 1.2.1.-). Catalysed by dihydrolipoyl dehydrogenase: 112885869, 112886312, 112894117, 112895328; 2-oxoglutarate dehydrogenase E2 component (dihydrolipoamide succinyltransferase): 112878932, 112899756.
* Crotonoyl-CoA => (S)-3-Hydroxybutanoyl-CoA. (S)-3-Hydroxybutanoyl-CoA <=> Crotonoyl-CoA + H2O (R03026, EC 4.2.1.17). Catalysed by enoyl-CoA hydratase: 112875413.
* Acetoacetyl-CoA => Acetyl-CoA. 2 Acetyl-CoA <=> CoA + Acetoacetyl-CoA (R00238, EC 2.3.1.9). Catalysed by acetyl-CoA C-acetyltransferase: 112879457, 112884839, 112892287.
* 5-Hydroxykynurenine => 5-Hydroxykynurenamine. 5-Hydroxykynurenamine + CO2 <=> 5-Hydroxykynurenine (R04909, EC 4.1.1.28). Catalysed by aromatic-L-amino-acid/L-tryptophan decarboxylase: 112878703, 112888143, 112897228, 112897682, 112897684, 112901937, 112901938, 112902810, 112903284.
* 5-Hydroxyindoleacetaldehyde => 5-Hydroxyindoleacetate. 5-Hydroxyindoleacetaldehyde + NAD+ + H2O <=> 5-Hydroxyindoleacetate + H+ + NADH (R04903, EC 1.2.1.3). Catalysed by aldehyde dehydrogenase (NAD+): 112886472, 112888498, 112888778, 112889437, 112898710, 112902359; aldehyde dehydrogenase family 7 member A1: 112879547.

## Modules complete in this genome
* Melatonin biosynthesis, plants, tryptophan => serotonin => melatonin (M00936)
